Organism: Dactylococcopsis salina PCC 8305, genome GCF_000317615.1 (Cyanobacteriota); 11 of 27 orthologous groups of one pathway present.

- GspD, Type II/type III secretion systems/type IV pilus secretin GspD/PulD/PilQ/YscC/InvG/EscC/HrcC,GspD/ SctC family (COG1450): DACSA_RS15535 (WP_015230660.1, 716 aa)
- GspE, Type II secretion system/type IV pilus assembly ATPase GspE/PulE/PilB (COG2804): DACSA_RS06005 (WP_015228894.1, 672 aa)
- GspF, Type II secretion system/type IV pilus membrane platform protein GspF/PulF/PilC (COG1459): DACSA_RS05995 (WP_015228891.1, 406 aa)
- GspL, Type II secretion system/type IV pilus alignment protein GspL/PulL/PilM (COG4972): DACSA_RS15550 (WP_015230663.1, 371 aa)
- GspM, Type II secretion system/type IV pilus alignment protein GspM/PulM/PilN (COG3166): DACSA_RS15545 (WP_015230662.1, 258 aa)
- GspO, Type II secretion system/type IV prepilin peptidase GspO/PulO/PilD (COG1989): DACSA_RS09910 (WP_015229622.1, 268 aa)
- PilO, Type II secretion system/type IV pilus alignment protein PilO (COG3167): DACSA_RS15540 (WP_015230661.1, 253 aa)
- PilE, Type IV pilus minor pilin/pseudopilin PilE (COG4968): DACSA_RS11925 (WP_015229994.1, 173 aa), DACSA_RS11930 (WP_232225079.1, 162 aa), DACSA_RS15295 (WP_051017337.1, 185 aa)
- PilF, Type IV pilus assembly pilotin PilF, contains TPR repeats (COG3063): DACSA_RS00905 (WP_015227977.1, 787 aa), DACSA_RS17315 (WP_015230983.1, 320 aa)
- PilT, Type IV pilus retraction ATPase PilT/PilU (COG2805): DACSA_RS06000 (WP_015228892.1, 371 aa), DACSA_RS08535 (WP_015229367.1, 429 aa)
- PilW, Type IV pilus minor pilin/pseudopilin PilW (COG4966): DACSA_RS15290 (WP_015230616.1, 335 aa)
Not found in this genome: EpsS (COG6003), FimT (COG4970), GspC (COG3031), GspN (COG6001), GspO (COG2165), GspS (COG6002), ComE (COG4796), PulJ (COG4795), FimV (COG3170), PilA (COG4969), PilJ (COG6004), PilV (COG4967), PilX (COG4726), PilY1 (COG3419), PilX2 (COG6006), PilY2 (COG6005)

Pathway or system: Type II secretion/Type IV pili.
